# Cell cycle organisation > DNA replication > elongation > DNA-tracking platform > sliding clamp protein (PCNA)

Organism: Chlamydomonas reinhardtii
Source: MapMan bin assignment (PLAZA 5.0)

Genes assigned to this bin (1):
- CHLRE_12g515850v5 (uncharacterized protein)

Identifier: 13.2.3.4.1
Parent bin: Cell cycle organisation > DNA replication > elongation > DNA-tracking platform
